Organism: Chromatium okenii. Proteins placed by automatic annotation (unreviewed entries).

Sub-pathway: lipid IV(A) from (3R)-3-hydroxytetradecanoyl-[acyl-carrier-protein] and UDP-N-acetyl-alpha-D-glucosamine
Step 1 of 6: acyl-[acyl-carrier-protein]--UDP-N-acetylglucosamine O-acyltransferase (EC 2.3.1.129). Genes: lpxA (CXB77_14220, A0A2S7XPM1)
  a (3R)-hydroxyacyl-[ACP] + UDP-N-acetyl-alpha-D-glucosamine = a UDP-3-O-[(3R)-3-hydroxyacyl]-N-acetyl-alpha-D-glucosamine + holo-[ACP] [RHEA:67812]
Step 4 of 6: UDP-2,3-diacylglucosamine diphosphatase (EC 3.6.1.54). Genes: lpxH (CXB77_14550, A0A2S7XNV7)
  UDP-2-N,3-O-bis[(3R)-3-hydroxytetradecanoyl]-alpha-D-glucosamine + H2O = 2-N,3-O-bis[(3R)-3-hydroxytetradecanoyl]-alpha-D-glucosaminyl 1-phosphate + UMP + 2 H(+) [RHEA:25213]
Step 6 of 6: tetraacyldisaccharide 4'-kinase (EC 2.7.1.130). Genes: lpxK (CXB77_14035, A0A2S7XPN9)
  a lipid A disaccharide + ATP = a lipid IVA + ADP + H(+) [RHEA:67840]

Pathway: lipid IV(A) biosynthesis (glycolipid biosynthesis) in Chromatium okenii.
